Pathway: Cationic antimicrobial peptide (CAMP) resistance - Oenococcus oeni
KEGG pathway ooe01503
Organism: Oenococcus oeni (Prokaryotes > Bacteria > Bacilli > Oenococcus)
Projected from a reference pathway through KEGG orthologs, so not all of it need apply to this organism.
Class: Human Diseases > Drug resistance: antimicrobial

Cationic antimicrobial peptides (CAMPs) play an important role in host defense against microbial infection and are key components of the innate immune response. These are found among all classes of life ranging from prokaryotes to humans. In addition to the natural peptides, thousands of synthetic variants have been produced. CAMPs weaken the integrity of the bacterial inner and outer membranes and subsequently kill bacterial cells. On the other hand, bacteria have developed a number of mechanisms against CAMPs. These resistance mechanisms include decreased affinity to CAMPs by substitution of anionic cell surface constituents with cationic molecules; biosynthesis and crosslinking of cell envelope components; external trapping mechanisms that bind or neutralize the CAMPs by direct secretion of proteins, or the release of CAMPs binding molecules from the host cell surface; membrane efflux pumps; and production of peptidases.

[Interactions and regulation (reference wiring, genes placed by orthology)]
* OEOE_0288 [dltD] binds OEOE_0286 [dltB].
* OEOE_0287 [dltC] binds D-Alanine.

[Genes]
* OEOE_0588: N-acetylmuramoyl-L-alanine amidase [K01448; EC 3.5.1.28]
* OEOE_0378: N-acetylmuramoyl-L-alanine amidase [K01448; EC 3.5.1.28]
* OEOE_0107: Trypsin-like serine protease with PDZ domain [K04771; EC 3.4.21.107]
* OEOE_1431: Trypsin-like serine protease [K04771; EC 3.4.21.107]
* OEOE_1639: Peptidyl-prolyl cis-trans isomerase (rotamase) - cyclophilin family [K03767; EC 5.2.1.8]
* OEOE_0286: D-alanyl carrier protein [K03739]
* OEOE_0287: D-alanyl transfer protein [K14188; EC 6.1.1.13]
* OEOE_0288: D-alanine-activating enzyme [K03740]
